MapMan bin: Lipid metabolism > lipid degradation > phospholipase activities > phospholipase D activities > phospholipase D (PLD-beta/gamma)
Species: Medicago truncatula
Database: MapMan bin assignment (PLAZA 5.0)
Identifier: 5.7.2.4.2
Parent bin: Lipid metabolism > lipid degradation > phospholipase activities > phospholipase D activities

Genes assigned to this bin (4):
Medtr5g011060, Medtr8g033080, Medtr7g075910, Medtr5g011050
